Lysine biosynthesis in Methanotorris igneus Kol 5
Subsystem of KBase model GCF_000214415.1, a genome-scale metabolic model of Methanotorris igneus Kol 5. It holds 6 reactions and 2 genes.
The model file names no subsystems; reactions are grouped by the subsystem or pathway that their identifiers have in BiGG, VMH, KEGG or MetaCyc, so a group may be only a fragment of its pathway.

reaction | equation | compartment | EC | gene rule | PMID
rxn01974_c0: LL-2,6-Diaminoheptanedioate 2-epimerase | LL-2,6-Diaminopimelate <-> meso-2,6-Diaminopimelate | cytosol | 5.1.1.7 | dapF | -
rxn00313_c0: meso-2,6-diaminoheptanedioate carboxy-lyase (L-lysine-forming) | H+ + meso-2,6-Diaminopimelate -> CO2 + L-Lysine | cytosol | 4.1.1.20 | lysA | -
rxn02011_c0: UDP-N-acetylmuramoyl-L-alanyl-D-glutamate:(L)-meso-2,6-diaminoheptanedioate gamma-ligase (ADP-forming) | ATP + meso-2,6-Diaminopimelate + UDP-N-acetylmuramoyl-L-alanyl-D-glutamate -> ADP + Phosphate + H+ + UDP-N-acetylmuramoyl-L-alanyl-D-gamma-glutamyl-meso-2-6-diaminopimelate | cytosol | 6.3.2.13 | - | -
rxn03164_c0: UDP-N-acetylmuramoyl-L-alanyl-D-glutamyl-meso-2,6-diaminoheptanedioate:D-alanyl-D-alanine ligase(ADP-forming) | ATP + Ala-Ala + UDP-N-acetylmuramoyl-L-alanyl-D-gamma-glutamyl-meso-2-6-diaminopimelate -> ADP + Phosphate + H+ + UDP-N-acetylmuramoyl-L-alanyl-D-glutamyl-6-carboxy-L-lysyl-D-alanyl- D-alanine | cytosol | 6.3.2.10, 6.3.2.15 | - | -
rxn03012_c0: rxn03012 | L-2-Amino-6-oxopimelate -> H2O + H+ + tetrahydrodipicolinate | cytosol | 3.5.99.- | - | -
rxn02929_c0: 2,3,4,5-Tetrahydrodipicolinate:NADP+ oxidoreductase | NADPH + H+ + Dihydrodipicolinate -> NADP + tetrahydrodipicolinate | cytosol | 1.3.1.26 | - | -